IMP biosynthesis via salvage pathway in Vibrio gazogenes DSM 21264 = NBRC 103151

Class: Purine metabolism. Proteins placed by automatic annotation (unreviewed entries).

Sub-pathway: IMP from hypoxanthine
Step 1 of 1: hypoxanthine phosphoribosyltransferase (EC 2.4.2.8). Genes: SAMN02745781_02582 (A0A1M5CJF1)
  IMP + diphosphate = hypoxanthine + 5-phospho-alpha-D-ribose 1-diphosphate [RHEA:17973]
  GMP + diphosphate = guanine + 5-phospho-alpha-D-ribose 1-diphosphate [RHEA:25424]

Sub-pathway: IMP from inosine
Step 1 of 1: inosine kinase (EC 2.7.1.73). Genes: gsk (SAMN02745781_02002, A0A1M5ARQ0)
  guanosine + ATP = GMP + ADP + H(+) [RHEA:27710]
  inosine + ATP = IMP + ADP + H(+) [RHEA:21140]
